A KEGG organism pathway
Organism: Thermus parvatiensis (Prokaryotes > Bacteria > Deinococcota > Thermus)
The steps and any description are KEGG's general ones. This genome's genes are matched to them by orthology.

Genes:
- AV541_04170: glycosyl transferase [K02851; EC 2.7.8.33, 2.7.8.35]

The pathway described above: O-Antigen repeat unit biosynthesis - Thermus parvatiensis
KEGG pathway tpar00542
Class: Metabolism > Glycan biosynthesis and metabolism
